Pathway: Aminoacyl-tRNA biosynthesis - Rosistilla carotiformis
KEGG pathway rcf00970
Organism: Rosistilla carotiformis (Prokaryotes > Bacteria > Planctomycetota > Rosistilla)
Projected from a reference pathway through KEGG orthologs, so not all of it need apply to this organism.
Only part of this genome's gene assignments is listed here.
Class: Genetic Information Processing > Translation

Reactions
- L-Tyrosine => L-Tyrosyl-tRNA(Tyr). ATP + L-Tyrosine + tRNA(Tyr) <=> AMP + Diphosphate + L-Tyrosyl-tRNA(Tyr) (R02918, EC 6.1.1.1). Catalysed by tyrosyl-tRNA synthetase: tyrS (Poly24_52630).
- L-Alanine => L-Alanyl-tRNA. ATP + L-Alanine + tRNA(Ala) <=> AMP + Diphosphate + L-Alanyl-tRNA (R03038, EC 6.1.1.7). Catalysed by alanyl-tRNA synthetase: alaS (Poly24_00200).
- L-Arginine => L-Arginyl-tRNA(Arg). ATP + L-Arginine + tRNA(Arg) <=> AMP + Diphosphate + L-Arginyl-tRNA(Arg) (R03646, EC 6.1.1.19). Catalysed by arginyl-tRNA synthetase: argS (Poly24_33860).
- L-Asparagine => L-Asparaginyl-tRNA(Asn). ATP + L-Asparagine + tRNA(Asn) <=> AMP + Diphosphate + L-Asparaginyl-tRNA(Asn) (R03648, EC 6.1.1.22). Catalysed by asparaginyl-tRNA synthetase: asnS (Poly24_34870).
- L-Asparaginyl-tRNA(Asn) => L-Aspartyl-tRNA(Asn). L-Asparaginyl-tRNA(Asn) + L-Glutamate + Orthophosphate + ADP <=> L-Aspartyl-tRNA(Asn) + L-Glutamine + ATP + H2O (R04212, EC 6.3.5.6). Catalysed by aspartyl-tRNA(Asn)/glutamyl-tRNA(Gln) amidotransferase subunit A: gatA (Poly24_03000); aspartyl-tRNA(Asn)/glutamyl-tRNA(Gln) amidotransferase subunit B: gatB (Poly24_03010); aspartyl-tRNA(Asn)/glutamyl-tRNA(Gln) amidotransferase subunit C: gatC (Poly24_02990).
- L-Cysteine => L-Cysteinyl-tRNA(Cys). ATP + L-Cysteine + tRNA(Cys) <=> AMP + Diphosphate + L-Cysteinyl-tRNA(Cys) (R03650, EC 6.1.1.16). Catalysed by cysteinyl-tRNA synthetase: cysS (Poly24_06100).
- L-Glutamine => Glutaminyl-tRNA. ATP + L-Glutamine + tRNA(Gln) <=> AMP + Diphosphate + Glutaminyl-tRNA (R03652, EC 6.1.1.18). Catalysed by glutaminyl-tRNA synthetase: glnS (Poly24_49870).
- Glutaminyl-tRNA => L-Glutamyl-tRNA(Gln). Glutaminyl-tRNA + L-Glutamate + Orthophosphate + ADP <=> L-Glutamyl-tRNA(Gln) + L-Glutamine + ATP + H2O (R03905, EC 6.3.5.7). Catalysed by aspartyl-tRNA(Asn)/glutamyl-tRNA(Gln) amidotransferase subunit A: gatA; aspartyl-tRNA(Asn)/glutamyl-tRNA(Gln) amidotransferase subunit B: gatB; aspartyl-tRNA(Asn)/glutamyl-tRNA(Gln) amidotransferase subunit C: gatC.
- Glycine => Glycyl-tRNA(Gly). ATP + Glycine + tRNA(Gly) <=> AMP + Diphosphate + Glycyl-tRNA(Gly) (R03654, EC 6.1.1.14). Catalysed by glycyl-tRNA synthetase: glyQS (Poly24_15820).
- L-Histidine => L-Histidyl-tRNA(His). ATP + L-Histidine + tRNA(His) <=> AMP + Diphosphate + L-Histidyl-tRNA(His) (R03655, EC 6.1.1.21). Catalysed by histidyl-tRNA synthetase: hisS (Poly24_52600).
- L-Isoleucine => L-Isoleucyl-tRNA(Ile). ATP + L-Isoleucine + tRNA(Ile) <=> AMP + Diphosphate + L-Isoleucyl-tRNA(Ile) (R03656, EC 6.1.1.5). Catalysed by isoleucyl-tRNA synthetase: ileS (Poly24_19430).
- L-Leucine => L-Leucyl-tRNA. ATP + L-Leucine + tRNA(Leu) <=> AMP + Diphosphate + L-Leucyl-tRNA (R03657, EC 6.1.1.4). Catalysed by leucyl-tRNA synthetase: leuS (Poly24_52560).
- L-Lysine => L-Lysyl-tRNA. ATP + L-Lysine + tRNA(Lys) <=> AMP + Diphosphate + L-Lysyl-tRNA (R03658, EC 6.1.1.6). Catalysed by lysyl-tRNA synthetase, class II: lysS (Poly24_38080).
- L-Methionine => L-Methionyl-tRNA. ATP + L-Methionine + tRNA(Met) <=> AMP + Diphosphate + L-Methionyl-tRNA (R03659, EC 6.1.1.10). Catalysed by methionyl-tRNA synthetase: metG_1 (Poly24_15730).
- L-Methionyl-tRNA + 10-Formyltetrahydrofolate <=> Tetrahydrofolate + N-Formylmethionyl-tRNA (R03940, EC 2.1.2.9). Catalysed by methionyl-tRNA formyltransferase: fmt (Poly24_25930).
- L-Phenylalanine => L-Phenylalanyl-tRNA(Phe). ATP + L-Phenylalanine + tRNA(Phe) <=> AMP + Diphosphate + L-Phenylalanyl-tRNA(Phe) (R03660, EC 6.1.1.20). Catalysed by phenylalanyl-tRNA synthetase alpha chain: pheS (Poly24_18960); phenylalanyl-tRNA synthetase beta chain: pheT (Poly24_18950).
- L-Proline => L-Prolyl-tRNA(Pro). ATP + L-Proline + tRNA(Pro) <=> AMP + Diphosphate + L-Prolyl-tRNA(Pro) (R03661, EC 6.1.1.15). Catalysed by prolyl-tRNA synthetase: proS (Poly24_01820).
- L-Serine => L-Seryl-tRNA(Ser). ATP + L-Serine + tRNA(Ser) <=> AMP + Diphosphate + L-Seryl-tRNA(Ser) (R03662, EC 6.1.1.11). Catalysed by seryl-tRNA synthetase: serS (Poly24_10970).
- L-Threonine => L-Threonyl-tRNA(Thr). ATP + L-Threonine + tRNA(Thr) <=> AMP + Diphosphate + L-Threonyl-tRNA(Thr) (R03663, EC 6.1.1.3). Catalysed by threonyl-tRNA synthetase: thrS (Poly24_25310).
- L-Tryptophan => L-Tryptophanyl-tRNA(Trp). ATP + L-Tryptophan + tRNA(Trp) <=> AMP + Diphosphate + L-Tryptophanyl-tRNA(Trp) (R03664, EC 6.1.1.2). Catalysed by tryptophanyl-tRNA synthetase: trpS (Poly24_26200).
- L-Valine => L-Valyl-tRNA(Val). ATP + L-Valine + tRNA(Val) <=> AMP + Diphosphate + L-Valyl-tRNA(Val) (R03665, EC 6.1.1.9). Catalysed by valyl-tRNA synthetase: valS (Poly24_32120).
- L-Aspartate => L-Aspartyl-tRNA(Asp). tRNA(Asp) + L-Aspartate + ATP <=> L-Aspartyl-tRNA(Asp) + Diphosphate + AMP (R05577, EC 6.1.1.12). Catalysed by aspartyl-tRNA synthetase: aspS (Poly24_10630).
- L-Glutamate => L-Glutamyl-tRNA(Glu). tRNA(Glu) + L-Glutamate + ATP <=> L-Glutamyl-tRNA(Glu) + Diphosphate + AMP (R05578, EC 6.1.1.17). Catalysed by glutamyl-tRNA synthetase: gltX_1 (Poly24_07850), gltX_2 (Poly24_34860).
- L-Serine => L-Seryl-tRNA(Sec). ATP + L-Serine + tRNA(Sec) <=> AMP + Diphosphate + L-Seryl-tRNA(Sec) (R08218, EC 6.1.1.11). Catalysed by seryl-tRNA synthetase: serS.

Other genes on the map
- Poly24_28570: tRNA-Asn [K14220]
- Poly24_11330: tRNA-Gln [K14223]
- Poly24_45050: tRNA-Trp [K14235]
- Poly24_45090: tRNA-Tyr [K14236]
